Tryptophan metabolism in unclassified Flavonifractor (metagenomic species pangenome msp_0634)
Subsystem of Gut microbiome atlas model msp_0634, a genome-scale metabolic model of unclassified Flavonifractor (metagenomic species pangenome msp_0634). It holds 5 reactions.
The model file names no subsystems; reactions are grouped by the subsystem or pathway that their identifiers have in BiGG, VMH, KEGG or MetaCyc, so a group may be only a fragment of its pathway.

reaction | equation | compartment | EC | gene rule | PMID
rxn00729: N-Formylanthranilate amidohydrolase | H2O + Formylanthranilate <=> Formate + H+ + Anthranilate | cytosol | 3.5.1.9 | - | -
rxn01437: N-Formyl-L-kynurenine amidohydrolase | H2O + N-Formylkynurenine <=> Formate + H+ + L-Kynurenine | cytosol | 3.5.1.9 | - | -
rxn03362: Aryl-formylamine amidohydrolase | H2O + 5-Hydroxy-N-formylkynurenine <=> Formate + H+ + 5-Hydroxykynurenine | cytosol | 3.5.1.9 | - | -
rxn02219: 3-Indoleacetonitrile aminohydrolase | 2 H2O + 3-Indoleacetonitrile <=> NH3 + Indoleacetate | cytosol | 3.5.5.1 | - | -
rxn02222: Indole-3-acetamide amidohydrolase | H2O + Indole-3-acetamide => NH3 + Indoleacetate | cytosol | 3.5.1.4 | - | -